# Lipid metabolism > lipid degradation > sphingolipid degradation > glucosylceramidase (GCD)

Organism: Lotus japonicus
Source: MapMan bin assignment (PLAZA 5.0)

Genes assigned to this bin (2):
- Lj4g0025919
- Lj5g0004348

Identifier: 5.7.5.1
Parent bin: Lipid metabolism > lipid degradation > sphingolipid degradation
